Organism: Salisediminibacterium halotolerans. Proteins placed by automatic annotation (unreviewed entries).

Member: UDP-N-acetylglucosamine diphosphorylase (EC 2.7.7.23); glucosamine-1-phosphate N-acetyltransferase (EC 2.3.1.157). Genes: glmU (SAMN05444126_12325, A0A1H9VSH5)
  N-acetyl-alpha-D-glucosamine 1-phosphate + UTP + H(+) = UDP-N-acetyl-alpha-D-glucosamine + diphosphate [RHEA:13509]
  alpha-D-glucosamine 1-phosphate + acetyl-CoA = N-acetyl-alpha-D-glucosamine 1-phosphate + CoA + H(+) [RHEA:13725]

Pathway: LPS lipid A biosynthesis (bacterial outer membrane biogenesis) in Salisediminibacterium halotolerans.
